Phospholipid metabolism in Sinanaerobacter chloroacetimidivorans

Class: Lipid metabolism. Proteins placed by automatic annotation (unreviewed entries).

Member: acyl phosphate:glycerol-3-phosphate acyltransferase (EC 2.3.1.275). Genes: plsY (KCX82_13245, A0A8J7W4L2)
  an acyl phosphate + sn-glycerol 3-phosphate = a 1-acyl-sn-glycero-3-phosphate + phosphate [RHEA:34075]
Member: phosphate acyltransferase (EC 2.3.1.274). Genes: plsX (KCX82_13220, A0A8J7W428)
  a fatty acyl-[ACP] + phosphate = an acyl phosphate + holo-[ACP] [RHEA:42292]
